RIG-I-like receptor signaling pathway - Propithecus coquereli (Coquerel's sifaka)
KEGG pathway pcoq04622
Organism: Propithecus coquereli (Coquerel's sifaka) (Eukaryotes > Animals > Mammals > Primates)
Projected from a reference pathway through KEGG orthologs, so not all of it need apply to this organism.
Class: Organismal Systems > Immune system

Specific families of pattern recognition receptors are responsible for detecting viral pathogens and generating innate immune responses. Non-self RNA appearing in a cell as a result of intracellular viral replication is recognized by a family of cytosolic RNA helicases termed RIG-I-like receptors (RLRs). The RLR proteins include RIG-I, MDA5, and LGP2 and are expressed in both immune and nonimmune cells. Upon recognition of viral nucleic acids, RLRs recruit specific intracellular adaptor proteins to initiate signaling pathways that lead to the synthesis of type I interferon and other inflammatory cytokines, which are important for eliminating viruses.

Interactions and regulation (reference wiring, genes placed by orthology):
TRIM25 activates RIGI by ubiquitination.
RIGI activates MAVS.
MAVS binds TRAF3, TRADD, TRAF2 and TRAF6.
TRADD binds TRAF3, TANK and the complex of FADD + RIPK1.
TRAF3 binds TANK.
TRAF2 activates MAP3K7.
MAP3K7 indirectly activates NFKB1/RELA and MAPK14 group (MAPK14, MAPK13, MAPK12, MAPK11).
NFKB1/RELA induces expression of 105827001 [IFNA], IFNB1, IFNW1/105827007 [IFNW], IFNE, IFNK, CXCL8, TNF, IL12A/IL12B and CXCL10.
TRAF6 activates MAP3K1.
MAP3K1 indirectly activates NFKB1/RELA, MAPK10/MAPK9/105815999 [JNK] and MAPK14 group.
CYLD inhibits RIGI.
RNF125 inhibits RIGI by ubiquitination.
ISG15 binds RIGI.
The complex of ATG5 + ATG12 binds RIGI and MAVS.
STING1 binds MAVS.
105815656 [SIKE] inhibits 105821217 [IKBKE].
DDX3X binds TBK1.
PIN1 binds IRF3.
IRF3 induces expression of 105827001 [IFNA], IFNB1, IFNW1/105827007 [IFNW], IFNE and IFNK.
ADAR inhibits RNA.
DHX58 inhibits RIGI.
DHX58 activates IFIH1.
IFIH1 activates MAVS.
TKFC inhibits IFIH1.
RNF125 inhibits IFIH1 by ubiquitination.
ZNFX1 activates MAVS.
NLRX1 inhibits MAVS.
OTUD5 inhibits TRAF3.
The complex of TANK + AZI2 + TBKBP1 activates IKBKG.
The complex of 105821217 [IKBKE] + TBK1 + IKBKG activates IRF3 and IRF7 by phosphorylation.
IRF7 induces expression of 105827001 [IFNA], IFNB1, IFNW1/105827007 [IFNW], IFNE and IFNK.
FADD activates the complex of CASP8 + CASP10.
The complex of CASP8 + CASP10 indirectly activates the complex of CHUK + IKBKB + IKBKG.
IKBKB phosphorylates NFKBIB/NFKBIA.
NFKBIB/NFKBIA dissociates from NFKB1/RELA.

Genes:
MAP3K7 (105805315): mitogen-activated protein kinase kinase kinase 7 [K04427; EC 2.7.11.25]
MAVS (105806202): mitochondrial antiviral-signaling protein [K12648]
PIN1 (105807944): peptidyl-prolyl cis-trans isomerase NIMA-interacting 1 [K09578; EC 5.2.1.8]
CYLD (105808865): ubiquitin carboxyl-terminal hydrolase CYLD isoform X1 [K08601; EC 3.4.19.12]
DDX3X (105809059): ATP-dependent RNA helicase DDX3X isoform X1 [K11594; EC 5.6.2.7]
IL12A (105809128): interleukin-12 subunit alpha [K05406]
IRF3 (105809375): interferon regulatory factor 3 [K05411]
AZI2 (105810559): 5-azacytidine-induced protein 2 [K12651]
IL12B (105810764): interleukin-12 subunit beta [K05425]
STING1 (105812006): stimulator of interferon genes protein isoform X1 [K12654]
IFNK (105812039): interferon kappa [K05441]
MAPK14 (105812191): mitogen-activated protein kinase 14 [K04441; EC 2.7.11.24]
MAPK13 (105812227): mitogen-activated protein kinase 13 [K04441; EC 2.7.11.24]
TRAF3 (105812625): TNF receptor-associated factor 3 [K03174]
MAPK10 (105812700): mitogen-activated protein kinase 10 isoform X1 [K04440; EC 2.7.11.24]
MAPK12 (105813949): mitogen-activated protein kinase 12 [K04441; EC 2.7.11.24]
MAPK11 (105813961): mitogen-activated protein kinase 11 isoform X1 [K04441; EC 2.7.11.24]
TRAF6 (105814571): LOW QUALITY PROTEIN: TNF receptor-associated factor 6 [K03175; EC 2.3.2.27]
105815656: suppressor of IKK-epsilon [K12656]
CXCL10 (105815749): C-X-C motif chemokine 10 [K12671]
ATG5 (105815928): autophagy protein 5 isoform X1 [K08339]
105815999: mitogen-activated protein kinase 8 [K04440; EC 2.7.11.24]
RIPK1 (105816051): receptor-interacting serine/threonine-protein kinase 1 [K02861; EC 2.7.11.1]
IRF7 (105816570): interferon regulatory factor 7 isoform X1 [K09447]
OTUD5 (105816829): OTU domain-containing protein 5 isoform X1 [K12655; EC 3.4.19.12]
TNF (105817905): tumor necrosis factor isoform X1 [K03156]
ZNFX1 (105818630): NFX1-type zinc finger-containing protein 1 [K27391]
TRAF2 (105818690): TNF receptor-associated factor 2 [K03173; EC 2.3.2.27]
CASP10 (105819115): caspase-10 [K04400; EC 3.4.22.63]
MAP3K1 (105819135): mitogen-activated protein kinase kinase kinase 1 [K04416; EC 2.7.11.25]
NFKB1 (105819191): nuclear factor NF-kappa-B p105 subunit isoform X1 [K02580]
NLRX1 (105819239): NLR family member X1 [K12653]
CASP8 (105819477): caspase-8 [K04398; EC 3.4.22.61]
TANK (105819572): LOW QUALITY PROTEIN: TRAF family member-associated NF-kappa-B activator [K12650]
IFIH1 (105819577): interferon-induced helicase C domain-containing protein 1 [K12647; EC 5.6.2.6]
RIGI (105819684): probable ATP-dependent RNA helicase DDX58 [K12646; EC 5.6.2.6]
IKBKB (105819687): inhibitor of nuclear factor kappa-B kinase subunit beta isoform X1 [K07209; EC 2.7.11.10]
RNF125 (105820143): E3 ubiquitin-protein ligase RNF125 [K12170; EC 2.3.2.27]
DHX58 (105820248): probable ATP-dependent RNA helicase DHX58 [K12649; EC 5.6.2.6]
NFKBIB (105820573): NF-kappa-B inhibitor beta [K02581]
ISG15 (105820926): ubiquitin-like protein ISG15 [K12159]
105821217: inhibitor of nuclear factor kappa-B kinase subunit epsilon isoform X1 [K07211; EC 2.7.11.10]
NFKBIA (105821530): NF-kappa-B inhibitor alpha [K04734]
ADAR (105821977): double-stranded RNA-specific adenosine deaminase isoform X1 [K12968; EC 3.5.4.37]
ATG12 (105822546): ubiquitin-like protein ATG12 isoform X1 [K08336]
CXCL8 (105822820): interleukin-8 [K10030]
TRADD (105823400): tumor necrosis factor receptor type 1-associated DEATH domain protein [K03171]
MAPK9 (105823643): mitogen-activated protein kinase 9 isoform X1 [K04440; EC 2.7.11.24]
TBKBP1 (105824040): TANK-binding kinase 1-binding protein 1 [K12652]
TBK1 (105824183): serine/threonine-protein kinase TBK1 [K05410; EC 2.7.11.10]
CHUK (105824261): inhibitor of nuclear factor kappa-B kinase subunit alpha [K04467; EC 2.7.11.10]
IKBKG (105824538): NF-kappa-B essential modulator isoform X1 [K07210]
TKFC (105825047): bifunctional ATP-dependent dihydroxyacetone kinase/FAD-AMP lyase (cyclizing) [K00863; EC 2.7.1.28, 2.7.1.29, 4.6.1.15]
IFNE (105826991): LOW QUALITY PROTEIN: interferon epsilon [K05442]
105827001: interferon alpha [K05414]
IFNB1 (105827006): interferon beta [K05415]
105827007: interferon omega [K05440]
IFNW1 (105827008): interferon omega-1 [K05440]
RELA (105827383): transcription factor p65 isoform X1 [K04735]
FADD (105827473): FAS-associated death domain protein [K02373]
TRIM25 (105827504): E3 ubiquitin/ISG15 ligase TRIM25 [K10652; EC 2.3.2.27]

Compounds on the reference map, across all species:
RNA

Related pathways:
MAPK signaling pathway; Ubiquitin mediated proteolysis; Apoptosis; JAK-STAT signaling pathway
